One subsystem of Gut microbiome atlas model msp_1745, a genome-scale metabolic model of Candidatus Melainabacteria bacterium js4906-23-3 S14 33 15 (metagenomic species pangenome msp_1745): 3 reactions.
The model file names no subsystems; reactions are grouped by the subsystem or pathway that their identifiers have in BiGG, VMH, KEGG or MetaCyc, so a group may be only a fragment of its pathway.

reaction | equation | compartment | EC | gene rule | PMID
rxn07804 | 2 NADPH + 2 H+ + Trinitrotoluene => H2O + 2 NADP + 4-Hydroxylamino-2,6-dinitrotoluene | cytosol | 1.-.-.- | - | -
rxn07807 | 2 NADH + 2 H+ + Trinitrotoluene => H2O + 2 NAD + 4-Hydroxylamino-2,6-dinitrotoluene | cytosol | 1.-.-.- | - | -
rxn07832 | 2 NADH + 2 H+ + Trinitrotoluene <=> H2O + 2 NAD + 2-Hydroxylamino-4,6-dinitrotoluene | cytosol | 1.-.-.- | - | -

Subsystem: Nitrotoluene degradation